A KEGG organism pathway
Organism: Vibrio cholerae O1 O395 (Prokaryotes > Bacteria > other Gammaproteobacteria > Vibrio)
Genes are placed on KEGG's reference pathway by orthology. The organism may not use every step.

## Reactions
- Succinate + Quinone => Fumarate + Hydroquinone. Quinone + Succinate <=> Hydroquinone + Fumarate (R02164, EC 1.3.5.1). Catalysed by succinate dehydrogenase flavoprotein subunit: sdhA (VC395_2204); succinate dehydrogenase iron-sulfur subunit: sdhB (VC395_2203); succinate dehydrogenase cytochrome b subunit: sdhC (VC395_2206); succinate dehydrogenase membrane anchor subunit: sdhD (VC395_2205); succinate dehydrogenase flavoprotein subunit: frdA (VC395_2769); succinate dehydrogenase iron-sulfur subunit: frdB (VC395_2770); succinate dehydrogenase subunit C: frdC (VC395_2771); succinate dehydrogenase subunit D: frdD (VC395_2772).

## Other genes on the map
- ndh (VC395_2005): NADH dehydrogenase [K03885; EC 1.6.5.9]
- petA (VC395_0590): ubiquinol--cytochrome c reductase, iron-sulfur subunit [K00411; EC 7.1.1.8]
- petB (VC395_0591): ubiquinol--cytochrome c reductase, cytochrome B [K00412]
- petC (VC395_0592): ubiquinol--cytochrome c reductase, cytochrome c1 [K00413]
- ccoN (VC395_1562): cytochrome c oxidase, subunit CcoN [K00404; EC 7.1.1.9]
- ccoO (VC395_1561): cytochrome c oxidase, subunit CcoO [K00405]
- ccoQ (VC395_1560): cytochrome c oxidase, subunit CcoQ [K00407]
- ccoP (VC395_1559): cytochrome c oxidase, subunit CcoP [K00406]
- qxtA (VC395_1687): quinol oxidase, subunit I [K00425; EC 7.1.1.7]
- cydA-1 (VC395_1959): cytochrome d ubiquinol oxidase, subunit I [K00425; EC 7.1.1.7]
- cydA-2 (VC395_A0896): cytochrome d ubiquinol oxidase, subunit I [K00425; EC 7.1.1.7]
- qxtB (VC395_1686): quinol oxidase, subunit II [K00426; EC 7.1.1.7]
- cydB-1 (VC395_1958): cytochrome d ubiquinol oxidase, subunit II [K00426; EC 7.1.1.7]
- cydB-2 (VC395_A0897): cytochrome d ubiquinol oxidase, subunit II [K00426; EC 7.1.1.7]
- VC395_1957: conserved hypothetical protein [K00424; EC 7.1.1.7]
- atpA (VC395_0189): ATP synthase F1, alpha subunit [K02111; EC 7.1.2.2, 7.2.2.1]
- atpD (VC395_0191): ATP synthase F1, beta subunit [K02112; EC 7.1.2.2, 7.2.2.1]
- atpG (VC395_0190): ATP synthase F1, gamma subunit [K02115]
- atpH (VC395_0188): ATP synthase F1, delta subunit [K02113]
- atpC (VC395_0192): ATP synthase F1, epsilon subunit [K02114]
- atpB (VC395_0185): ATP synthase F0, A subunit [K02108]
- atpF (VC395_0187): ATP synthase F0, B subunit [K02109]
- atpE (VC395_0186): ATP synthase F0, C subunit [K02110]
- ppa (VC395_2658): inorganic pyrophosphatase [K01507; EC 3.6.1.1]
- VC395_1805: putative manganese-dependent inorganic pyrophosphatase [K15986; EC 3.6.1.1]
- ppk (VC395_0740): polyphosphate kinase [K00937; EC 2.7.4.1]
- VC395_0745: conserved hypothetical protein [K22468; EC 2.7.4.34]

Name of this pathway: Oxidative phosphorylation - Vibrio cholerae O1 O395
KEGG pathway vcr00190
Class: Metabolism > Energy metabolism

## Modules complete in this genome
- Fumarate reductase, prokaryotes (M00150)
- Cytochrome c oxidase, cbb3-type (M00156)
- Cytochrome bd ubiquinol oxidase (M00153)
- Succinate dehydrogenase, prokaryotes (M00149)
- Cytochrome bc1 complex respiratory unit (M00151)
- F-type ATPase, prokaryotes and chloroplasts (M00157)
